Organism: Pseudomonas segetis. Proteins placed by automatic annotation (unreviewed entries).

Sub-pathway: prephenate from chorismate
Step 1 of 1: chorismate mutase (EC 5.4.99.5); prephenate dehydratase (EC 4.2.1.51). Genes: SAMN05216255_0899 (A0A239A6A4)
  chorismate = prephenate [RHEA:13897]
  prephenate + H(+) = 3-phenylpyruvate + CO2 + H2O [RHEA:21648]

Pathway: prephenate biosynthesis (metabolic intermediate biosynthesis) in Pseudomonas segetis.
